# Protein biosynthesis > organelle machinery > translation termination

Organism: Oropetium thomaeum
Source: MapMan bin assignment (PLAZA 5.0)

Protein biosynthesis > organelle machinery > translation termination > peptide chain release factor (PrfA) (1):
Ot_Chr5_g15455

Protein biosynthesis > organelle machinery > translation termination > peptide chain release factor (PrfB) (3):
Ot_Chr7_g13573, Ot_Chr4_g01094, Ot_Chr5_g05260

Protein biosynthesis > organelle machinery > translation termination > ribosome recycling factor (RRF) (3):
Ot_Chr6_gn36875, Ot_Chr6_g11986, Ot_Chr7_g16589

Identifier: 17.7.5
Parent bin: Protein biosynthesis > organelle machinery
Child terms with annotated genes: Protein biosynthesis > organelle machinery > translation termination > peptide chain release factor (PrfA) (1); Protein biosynthesis > organelle machinery > translation termination > peptide chain release factor (PrfB) (3); Protein biosynthesis > organelle machinery > translation termination > ribosome recycling factor (RRF) (3)
